One subsystem of KBase model GCF_001652565.1, a genome-scale metabolic model of Shinella sp. HZN7: 5 reactions and 9 genes.
The model file names no subsystems; reactions are grouped by the subsystem or pathway that their identifiers have in BiGG, VMH, KEGG or MetaCyc, so a group may be only a fragment of its pathway.

1. (S)-3-Hydroxybutanoyl-CoA:NADP+ oxidoreductase, EC 1.1.1.157
   NADP + (S)-3-Hydroxybutyryl-CoA <=> NADPH + H+ + Acetoacetyl-CoA  (cytosol)
   Genes: shn_RS17795

2. Catechol:oxygen 1,2-oxidoreductase(decyclizing), EC 1.13.11.1
   O2 + Catechol => 2 H+ + cis,cis-Muconate  (cytosol)
   Genes: shn_RS22480 and shn_RS17090

3. Protocatechuate:oxygen 3,4-oxidoreductase (decyclizing), EC 1.13.11.3
   O2 + Protocatechuate => 2 H+ + 3-Carboxy-cis,cis-muconate  (cytosol)
   Genes: shn_RS21670 or shn_RS21665

4. 4-Carboxymuconolactone carboxy-lyase, EC 4.1.1.44
   H+ + 4-Carboxymuconolactone => CO2 + 3-oxoadipate-enol-lactone  (cytosol)
   Genes: shn_RS14750 and shn_RS21660

5. 4-Carboxymethylbut-3-en-4-olide enol-lactonohydrolase, EC 3.1.1.24
   H2O + 3-oxoadipate-enol-lactone => H+ + 3-Oxoadipate  (cytosol)
   Genes: shn_RS14590 and shn_RS21655

Genes: shn_RS17795, shn_RS22480, shn_RS17090, shn_RS21670, shn_RS21665, shn_RS14750, shn_RS21660, shn_RS14590, shn_RS21655

Subsystem: Benzoate degradation